Thiamine diphosphate biosynthesis in Sphingomonas xanthus

Class: Cofactor biosynthesis. Proteins placed by automatic annotation (unreviewed entries).

Sub-pathway: thiamine phosphate from 4-amino-2-methyl-5-diphosphomethylpyrimidine and 4-methyl-5-(2-phosphoethyl)-thiazole
Step 1 of 1: thiamine phosphate synthase (EC 2.5.1.3). Genes: thiE (FMM02_10245, A0A516ITV1)
  2-[(2R,5Z)-2-carboxy-4-methylthiazol-5(2H)-ylidene]ethyl phosphate + 4-amino-2-methyl-5-(diphosphooxymethyl)pyrimidine + 2 H(+) = thiamine phosphate + CO2 + diphosphate [RHEA:47844]
  2-(2-carboxy-4-methylthiazol-5-yl)ethyl phosphate + 4-amino-2-methyl-5-(diphosphooxymethyl)pyrimidine + 2 H(+) = thiamine phosphate + CO2 + diphosphate [RHEA:47848]
  4-methyl-5-(2-phosphooxyethyl)-thiazole + 4-amino-2-methyl-5-(diphosphooxymethyl)pyrimidine + H(+) = thiamine phosphate + diphosphate [RHEA:22328]

Sub-pathway: thiamine diphosphate from thiamine phosphate
Step 1 of 1: thiamine-phosphate kinase (EC 2.7.4.16). Genes: thiL (FMM02_05030, A0A516IR69)
  thiamine phosphate + ATP = thiamine diphosphate + ADP [RHEA:15913]

Not placed at a step:
Member: phosphomethylpyrimidine synthase (EC 4.1.99.17). Genes: thiC (FMM02_05650, A0A516IRG2)
  5-amino-1-(5-phospho-beta-D-ribosyl)imidazole + S-adenosyl-L-methionine = 4-amino-2-methyl-5-(phosphooxymethyl)pyrimidine + CO + 5'-deoxyadenosine + formate + L-methionine + 3 H(+) [RHEA:24840]
Member: thiazole synthase (EC 2.8.1.10). Genes: thiG (FMM02_02720, A0A516IQ19)
  [ThiS sulfur-carrier protein]-C-terminal-Gly-aminoethanethioate + 2-iminoacetate + 1-deoxy-D-xylulose 5-phosphate = [ThiS sulfur-carrier protein]-C-terminal Gly-Gly + 2-[(2R,5Z)-2-carboxy-4-methylthiazol-5(2H)-ylidene]ethyl phosphate + 2 H2O + H(+) [RHEA:26297]
Other members. Genes: thiD (FMM02_10820, A0A516IU50)
